Protein lipoylation via endogenous pathway in Terasakiispira papahanaumokuakeensis

Class: Protein modification. Proteins placed by automatic annotation (unreviewed entries).

Sub-pathway: protein N(6)-(lipoyl)lysine from octanoyl-[acyl-carrier-protein]
Step 1 of 2: lipoyl(octanoyl) transferase (EC 2.3.1.181). Genes: lipB (BFW38_10770, A0A1E2VAE8)
  octanoyl-[ACP] + L-lysyl-[protein] = N(6)-octanoyl-L-lysyl-[protein] + holo-[ACP] + H(+) [RHEA:17665]
Step 2 of 2: lipoyl synthase (EC 2.8.1.8). Genes: lipA (BFW38_10765, A0A1E2VEH9)
  [[Fe-S] cluster scaffold protein carrying a second [4Fe-4S](2+) cluster] + N(6)-octanoyl-L-lysyl-[protein] + 2 oxidized [2Fe-2S]-[ferredoxin] + 2 S-adenosyl-L-methionine + 4 H(+) = [[Fe-S] cluster scaffold protein] + N(6)-[(R)-dihydrolipoyl]-L-lysyl-[protein] + 4 Fe(3+) + 2 hydrogen sulfide + 2 5'-deoxyadenosine + 2 L-methionine + 2 reduced [2Fe-2S]-[ferredoxin] [RHEA:16585]
